A KEGG organism pathway
Organism: Pseudomonas marincola (Prokaryotes > Bacteria > other Gammaproteobacteria > Pseudomonas)
The steps and any description are KEGG's general ones. This genome's genes are matched to them by orthology.
Only part of this genome's gene assignments is listed here.

## Reaction sequence 1 (genes listed for only part of it)
1) Chorismate <=> 4-Hydroxybenzoate. 4-Hydroxybenzoate + Pyruvate <=> Chorismate (R01302, EC 4.1.3.40). Catalysed by chorismate lyase: ubiC (PMYSY11_4375).
2) 4-Hydroxybenzoate + all-trans-Polyprenyl diphosphate => 4-Hydroxy-3-polyprenylbenzoate. all-trans-Polyprenyl diphosphate + 4-Hydroxybenzoate <=> 4-Hydroxy-3-polyprenylbenzoate + Diphosphate (R05000, EC 2.5.1.39). Catalysed by 4-hydroxybenzoate polyprenyltransferase: ubiA (PMYSY11_4376).
3) 4-Hydroxy-3-polyprenylbenzoate => 2-Polyprenylphenol. 2-Polyprenylphenol + CO2 <=> 4-Hydroxy-3-polyprenylbenzoate (R04985, EC 4.1.1.98). Catalysed by 4-hydroxy-3-polyprenylbenzoate decarboxylase: ubiD (PMYSY11_4204); flavin prenyltransferase: ubiX (PMYSY11_3555).
4) 2-Polyprenylphenol => 2-Polyprenyl-6-hydroxyphenol. 2-Polyprenylphenol + NADPH + H+ + Oxygen <=> 2-Polyprenyl-6-hydroxyphenol + NADP+ + H2O (R08768, EC 1.14.13.240). Catalysed by 2-polyprenylphenol 6-hydroxylase: ubiI (PMYSY11_4190).
5) 2-Polyprenyl-6-hydroxyphenol => 2-Polyprenyl-6-methoxyphenol. 2-Polyprenyl-6-hydroxyphenol + S-Adenosyl-L-methionine <=> 2-Polyprenyl-6-methoxyphenol + S-Adenosyl-L-homocysteine (R08769, EC 2.1.1.222). Catalysed by 2-polyprenyl-6-hydroxyphenyl methylase / 3-demethylubiquinone-9 3-methyltransferase: ubiG (PMYSY11_1849).
6) 2-Polyprenyl-6-methoxyphenol => 2-Methoxy-6-all-trans-polyprenyl-1,4-benzoquinol. Reaction R12658.
7) 2-Methoxy-6-all-trans-polyprenyl-1,4-benzoquinol => 5-Methoxy-2-methyl-3-(all-trans-polyprenyl)benzene-1,4-diol. S-Adenosyl-L-methionine + 2-Methoxy-6-all-trans-polyprenyl-1,4-benzoquinol <=> S-Adenosyl-L-homocysteine + 5-Methoxy-2-methyl-3-(all-trans-polyprenyl)benzene-1,4-diol (R09737, EC 2.1.1.201). Catalysed by demethylmenaquinone methyltransferase / 2-methoxy-6-polyprenyl-1,4-benzoquinol methylase: ubiE (PMYSY11_4146).
8) 5-Methoxy-2-methyl-3-(all-trans-polyprenyl)benzene-1,4-diol => 3-Demethylubiquinol. 5-Methoxy-2-methyl-3-(all-trans-polyprenyl)benzene-1,4-diol + Reduced acceptor + Oxygen <=> 3-Demethylubiquinol + Acceptor + H2O (R12067, EC 1.14.99.60). Catalysed by 3-demethoxyubiquinol 3-hydroxylase: coq (PMYSY11_0668).
9) 3-Demethylubiquinol => Ubiquinol. S-Adenosyl-L-methionine + 3-Demethylubiquinol <=> S-Adenosyl-L-homocysteine + Ubiquinol (R12657, EC 2.1.1.64). Catalysed by 2-polyprenyl-6-hydroxyphenyl methylase / 3-demethylubiquinone-9 3-methyltransferase: ubiG.

## Further reactions
- 1,4-Dihydroxy-2-naphthoyl-CoA => 1,4-Dihydroxy-2-naphthoate. 1,4-Dihydroxy-2-naphthoyl-CoA + H2O <=> 1,4-Dihydroxy-2-naphthoate + CoA (R07262, EC 3.1.2.28). Catalysed by 1,4-dihydroxy-2-naphthoyl-CoA hydrolase: menI (PMYSY11_2730).
- Demethylmenaquinol => Menaquinol. Demethylmenaquinol + S-Adenosyl-L-methionine <=> Menaquinol + S-Adenosyl-L-homocysteine (R09736, EC 2.1.1.163). Catalysed by demethylmenaquinone methyltransferase / 2-methoxy-6-polyprenyl-1,4-benzoquinol methylase: ubiE.
- Phylloquinone => Phylloquinol. Phylloquinone + NADH + H+ <=> Phylloquinol + NAD+ (R03816, EC 1.6.5.2). Catalysed by NAD(P)H dehydrogenase (quinone): PMYSY11_1492.
- Links 2-Polyprenyl-3-methyl-6-methoxy-1,4-benzoquinone and 2-Polyprenyl-3-methyl-5-hydroxy-6-methoxy-1,4-benzoquinone. 2-Polyprenyl-3-methyl-6-methoxy-1,4-benzoquinone + Reduced acceptor + Oxygen <=> 2-Polyprenyl-3-methyl-5-hydroxy-6-methoxy-1,4-benzoquinone + Acceptor + H2O (R08775, EC 1.14.13.-). Catalysed by 3-demethoxyubiquinol 3-hydroxylase: coq.
- Menaquinone => Menaquinol. Menaquinone + H+ + NADH <=> Menaquinol + NAD+ (R02964, EC 1.6.5.2). Catalysed by NAD(P)H dehydrogenase (quinone): PMYSY11_1492.
- 3-(4-Hydroxyphenyl)pyruvate => Homogentisate. 3-(4-Hydroxyphenyl)pyruvate + Oxygen <=> Homogentisate + CO2 (R02521, EC 1.13.11.27). Catalysed by 4-hydroxyphenylpyruvate dioxygenase: hpd (PMYSY11_1904).
- 4-Hydroxybenzoyl-CoA => 4-Hydroxybenzoate. 4-Hydroxybenzoyl-CoA + H2O <=> 4-Hydroxybenzoate + CoA (R01301, EC 3.1.2.23). Catalysed by 4-hydroxybenzoyl-CoA thioesterase: ybgC (PMYSY11_1512).
- 2-Polyprenyl-6-methoxy-1,4-benzoquinone + S-Adenosyl-L-methionine <=> 2-Polyprenyl-3-methyl-6-methoxy-1,4-benzoquinone + S-Adenosyl-L-homocysteine (R08774). Catalysed by demethylmenaquinone methyltransferase / 2-methoxy-6-polyprenyl-1,4-benzoquinol methylase: ubiE.

This pathway is Ubiquinone and other terpenoid-quinone biosynthesis - Pseudomonas marincola.
KEGG pathway pmao00130
Class: Metabolism > Metabolism of cofactors and vitamins

## Modules complete in this genome
- Ubiquinone biosynthesis, prokaryotes, chorismate (+ polyprenyl-PP) => ubiquinol (M00117)
